A KEGG organism pathway
Organism: Strix uralensis (Ural owl) (Eukaryotes > Animals > Birds > Strigiformes)
The steps and any description are KEGG's general ones. This genome's genes are matched to them by orthology.
Only part of this genome's gene assignments is listed here.

## Reactions
L-Tyrosine => L-Tyrosyl-tRNA(Tyr). ATP + L-Tyrosine + tRNA(Tyr) <=> AMP + Diphosphate + L-Tyrosyl-tRNA(Tyr) (R02918, EC 6.1.1.1). Catalysed by tyrosyl-tRNA synthetase: YARS2 (141944635), YARS1 (141954515).
L-Arginine => L-Arginyl-tRNA(Arg). ATP + L-Arginine + tRNA(Arg) <=> AMP + Diphosphate + L-Arginyl-tRNA(Arg) (R03646, EC 6.1.1.19). Catalysed by arginyl-tRNA synthetase: RARS2 (141940697), RARS1 (141949528).
L-Asparagine => L-Asparaginyl-tRNA(Asn). ATP + L-Asparagine + tRNA(Asn) <=> AMP + Diphosphate + L-Asparaginyl-tRNA(Asn) (R03648, EC 6.1.1.22). Catalysed by asparaginyl-tRNA synthetase: NARS1 (141938434), NARS2 (141939841).
L-Asparaginyl-tRNA(Asn) => L-Aspartyl-tRNA(Asn). L-Asparaginyl-tRNA(Asn) + L-Glutamate + Orthophosphate + ADP <=> L-Aspartyl-tRNA(Asn) + L-Glutamine + ATP + H2O (R04212, EC 6.3.5.6). Catalysed by aspartyl-tRNA(Asn)/glutamyl-tRNA(Gln) amidotransferase subunit B: GATB (141942755).
L-Cysteine => L-Cysteinyl-tRNA(Cys). ATP + L-Cysteine + tRNA(Cys) <=> AMP + Diphosphate + L-Cysteinyl-tRNA(Cys) (R03650, EC 6.1.1.16). Catalysed by cysteinyl-tRNA synthetase: CARS1 (141950039).
L-Glutamine => Glutaminyl-tRNA. ATP + L-Glutamine + tRNA(Gln) <=> AMP + Diphosphate + Glutaminyl-tRNA (R03652, EC 6.1.1.18). Catalysed by glutaminyl-tRNA synthetase: QARS1 (141947711).
Glutaminyl-tRNA => L-Glutamyl-tRNA(Gln). Glutaminyl-tRNA + L-Glutamate + Orthophosphate + ADP <=> L-Glutamyl-tRNA(Gln) + L-Glutamine + ATP + H2O (R03905, EC 6.3.5.7). Catalysed by aspartyl-tRNA(Asn)/glutamyl-tRNA(Gln) amidotransferase subunit B: GATB.
Glycine => Glycyl-tRNA(Gly). ATP + Glycine + tRNA(Gly) <=> AMP + Diphosphate + Glycyl-tRNA(Gly) (R03654, EC 6.1.1.14). Catalysed by glycyl-tRNA synthetase: GARS1 (141943868).
L-Histidine => L-Histidyl-tRNA(His). ATP + L-Histidine + tRNA(His) <=> AMP + Diphosphate + L-Histidyl-tRNA(His) (R03655, EC 6.1.1.21). Catalysed by histidyl-tRNA synthetase: HARS1 (141949885).
L-Isoleucine => L-Isoleucyl-tRNA(Ile). ATP + L-Isoleucine + tRNA(Ile) <=> AMP + Diphosphate + L-Isoleucyl-tRNA(Ile) (R03656, EC 6.1.1.5). Catalysed by isoleucyl-tRNA synthetase: IARS2 (141941290), IARS1 (141947945).
L-Leucine => L-Leucyl-tRNA. ATP + L-Leucine + tRNA(Leu) <=> AMP + Diphosphate + L-Leucyl-tRNA (R03657, EC 6.1.1.4). Catalysed by leucyl-tRNA synthetase: LARS2 (141939509), LARS1 (141949634).
L-Lysine => L-Lysyl-tRNA. ATP + L-Lysine + tRNA(Lys) <=> AMP + Diphosphate + L-Lysyl-tRNA (R03658, EC 6.1.1.6). Catalysed by lysyl-tRNA synthetase, class II: KARS1 (141948599).
L-Methionyl-tRNA + 10-Formyltetrahydrofolate <=> Tetrahydrofolate + N-Formylmethionyl-tRNA (R03940, EC 2.1.2.9). Catalysed by methionyl-tRNA formyltransferase: MTFMT (141948058).
L-Phenylalanine => L-Phenylalanyl-tRNA(Phe). ATP + L-Phenylalanine + tRNA(Phe) <=> AMP + Diphosphate + L-Phenylalanyl-tRNA(Phe) (R03660, EC 6.1.1.20). Catalysed by phenylalanyl-tRNA synthetase alpha chain: FARSA (141938609), FARS2 (141945075); phenylalanyl-tRNA synthetase beta chain: FARSB (141947062).
L-Proline => L-Prolyl-tRNA(Pro). ATP + L-Proline + tRNA(Pro) <=> AMP + Diphosphate + L-Prolyl-tRNA(Pro) (R03661, EC 6.1.1.15). Catalysed by prolyl-tRNA synthetase: PARS2 (141946345); bifunctional glutamyl/prolyl-tRNA synthetase: EPRS1 (141941289).
L-Serine => L-Seryl-tRNA(Ser). ATP + L-Serine + tRNA(Ser) <=> AMP + Diphosphate + L-Seryl-tRNA(Ser) (R03662, EC 6.1.1.11). Catalysed by seryl-tRNA synthetase: SARS2 (141938759), SARS1 (141954339).
L-Threonine => L-Threonyl-tRNA(Thr). ATP + L-Threonine + tRNA(Thr) <=> AMP + Diphosphate + L-Threonyl-tRNA(Thr) (R03663, EC 6.1.1.3). Catalysed by threonyl-tRNA synthetase: TARS1 (141938113), 141948410.
L-Tryptophan => L-Tryptophanyl-tRNA(Trp). ATP + L-Tryptophan + tRNA(Trp) <=> AMP + Diphosphate + L-Tryptophanyl-tRNA(Trp) (R03664, EC 6.1.1.2). Catalysed by tryptophanyl-tRNA synthetase: WARS2 (141936717), WARS1 (141943455).
L-Aspartate => L-Aspartyl-tRNA(Asp). tRNA(Asp) + L-Aspartate + ATP <=> L-Aspartyl-tRNA(Asp) + Diphosphate + AMP (R05577, EC 6.1.1.12). Catalysed by aspartyl-tRNA synthetase: DARS2 (141946702); aspartyl-tRNA synthetase: DARS1 (141945488).
L-Glutamate => L-Glutamyl-tRNA(Glu). tRNA(Glu) + L-Glutamate + ATP <=> L-Glutamyl-tRNA(Glu) + Diphosphate + AMP (R05578, EC 6.1.1.17). Catalysed by glutamyl-tRNA synthetase: EARS2 (141950648); bifunctional glutamyl/prolyl-tRNA synthetase: EPRS1.
L-Serine => L-Seryl-tRNA(Sec). ATP + L-Serine + tRNA(Sec) <=> AMP + Diphosphate + L-Seryl-tRNA(Sec) (R08218, EC 6.1.1.11). Catalysed by seryl-tRNA synthetase: SARS2, SARS1.
O-Phosphoseryl-tRNA(Sec) => L-Selenocysteinyl-tRNA(Sec). O-Phosphoseryl-tRNA(Sec) + Selenophosphoric acid + H2O <=> L-Selenocysteinyl-tRNA(Sec) + 2 Orthophosphate (R08224, EC 2.9.1.2). Catalysed by O-phospho-L-seryl-tRNASec:L-selenocysteinyl-tRNA synthase: SEPSECS (141942518).

The pathway described above: Aminoacyl-tRNA biosynthesis - Strix uralensis (Ural owl)
KEGG pathway sura00970
Class: Genetic Information Processing > Translation
